MapMan bin: RNA processing > organelle machinery > pre-mRNA splicing > plastidial RNA splicing > group-II intron splicing
Species: Hordeum vulgare
Database: MapMan bin assignment (PLAZA 5.0)
Identifier: 16.11.4.1.1
Parent bin: RNA processing > organelle machinery > pre-mRNA splicing > plastidial RNA splicing
Child terms with annotated genes: RNA processing > organelle machinery > pre-mRNA splicing > plastidial RNA splicing > group-II intron splicing > maturase (MatK) (2); RNA processing > organelle machinery > pre-mRNA splicing > plastidial RNA splicing > group-II intron splicing > cPTH splicing factor (2); RNA processing > organelle machinery > pre-mRNA splicing > plastidial RNA splicing > group-II intron splicing > splicing factor (WSL4) (1); RNA processing > organelle machinery > pre-mRNA splicing > plastidial RNA splicing > group-II intron splicing > splicing factor (PBF2) (1); RNA processing > organelle machinery > pre-mRNA splicing > plastidial RNA splicing > group-II intron splicing > ribonuclease (RNC1) (1); RNA processing > organelle machinery > pre-mRNA splicing > plastidial RNA splicing > group-II intron splicing > RNA helicase (ISE2) (1); RNA processing > organelle machinery > pre-mRNA splicing > plastidial RNA splicing > group-II intron splicing > basal splicing factor (WTF1) (1); RNA processing > organelle machinery > pre-mRNA splicing > plastidial RNA splicing > group-II intron splicing > splicing factor (mTERF4) (1); RNA processing > organelle machinery > pre-mRNA splicing > plastidial RNA splicing > group-II intron splicing > splicing factor (THA8) (1); RNA processing > organelle machinery > pre-mRNA splicing > plastidial RNA splicing > group-II intron splicing > splicing factor (CRS1) (1); RNA processing > organelle machinery > pre-mRNA splicing > plastidial RNA splicing > group-II intron splicing > CRS2-CAF splicing factor complexes (3)

RNA processing > organelle machinery > pre-mRNA splicing > plastidial RNA splicing > group-II intron splicing > maturase (MatK) (2):
- Horvu_MOREX_2H01G761600
- Horvu_MOREX_Un01G099900

RNA processing > organelle machinery > pre-mRNA splicing > plastidial RNA splicing > group-II intron splicing > cPTH splicing factor (2):
Horvu_MOREX_1H01G534500, Horvu_MOREX_3H01G382800

RNA processing > organelle machinery > pre-mRNA splicing > plastidial RNA splicing > group-II intron splicing > splicing factor (WSL4) (1):
- Horvu_MOREX_1H01G081300

RNA processing > organelle machinery > pre-mRNA splicing > plastidial RNA splicing > group-II intron splicing > splicing factor (PBF2) (1):
Horvu_MOREX_7H01G314400

RNA processing > organelle machinery > pre-mRNA splicing > plastidial RNA splicing > group-II intron splicing > ribonuclease (RNC1) (1):
- Horvu_MOREX_3H01G482300

RNA processing > organelle machinery > pre-mRNA splicing > plastidial RNA splicing > group-II intron splicing > RNA helicase (ISE2) (1):
Horvu_MOREX_6H01G478500

RNA processing > organelle machinery > pre-mRNA splicing > plastidial RNA splicing > group-II intron splicing > basal splicing factor (WTF1) (1):
- Horvu_MOREX_1H01G582900

RNA processing > organelle machinery > pre-mRNA splicing > plastidial RNA splicing > group-II intron splicing > splicing factor (mTERF4) (1):
Horvu_MOREX_1H01G389000

RNA processing > organelle machinery > pre-mRNA splicing > plastidial RNA splicing > group-II intron splicing > splicing factor (THA8) (1):
- Horvu_MOREX_2H01G286800

RNA processing > organelle machinery > pre-mRNA splicing > plastidial RNA splicing > group-II intron splicing > splicing factor (CRS1) (1):
- Horvu_MOREX_7H01G732300

RNA processing > organelle machinery > pre-mRNA splicing > plastidial RNA splicing > group-II intron splicing > CRS2-CAF splicing factor complexes (3):
Horvu_MOREX_3H01G048500, Horvu_MOREX_3H01G258500, Horvu_MOREX_3H01G265300
